Organism: Galdieria sulphuraria
Source: MapMan bin assignment (Mercator4 X4, Ensembl Plants 39)

TRNA dihydrouridine synthase (4):
Gasu_08250 Gasu_08660 Gasu_14000 Gasu_51470

MapMan bin: RNA processing > RNA modification > dihydrouridylation
Identifier: 16.7.3
Parent bin: RNA processing > RNA modification
Child terms with annotated genes: RNA processing > RNA modification > dihydrouridylation > tRNA dihydrouridine synthase (4)
